# Lus10025340.g targets

Organism: Linum usitatissimum
Source: PlantRegMap
Method: promoter motif matches that lie in conserved elements or pass the FunTFBS conservation filter

Targets with a functional binding site (FunTFBS) (118):
Lus10029780.g, Lus10008014.g, Lus10024859.g, Lus10011240.g, Lus10027630.g, Lus10010378.g, Lus10036410.g, Lus10020942.g, Lus10043058.g, Lus10004323.g, Lus10017047.g, Lus10030176.g, Lus10007130.g, Lus10015784.g, Lus10038731.g, Lus10019217.g, Lus10031507.g, Lus10003443.g, Lus10036426.g, Lus10029309.g, Lus10013970.g, Lus10034782.g, Lus10010852.g, Lus10039253.g, Lus10028348.g,
Lus10036018.g, Lus10002026.g, Lus10017574.g, Lus10016258.g, Lus10008593.g, Lus10032229.g, Lus10015295.g, Lus10018150.g, Lus10007999.g, Lus10043059.g, Lus10004604.g, Lus10040562.g, Lus10007998.g, Lus10019480.g, Lus10004465.g, Lus10031496.g, Lus10042650.g, Lus10018833.g, Lus10025731.g, Lus10015826.g, Lus10010024.g, Lus10033916.g, Lus10022176.g, Lus10043195.g, Lus10035584.g,
Lus10031436.g, Lus10009860.g, Lus10025046.g, Lus10019616.g, Lus10025069.g, Lus10030908.g, Lus10007397.g, Lus10040431.g, Lus10042061.g, Lus10003620.g, Lus10007592.g, Lus10005035.g, Lus10007826.g, Lus10021864.g, Lus10007799.g, Lus10040013.g, Lus10002454.g, Lus10002690.g, Lus10035808.g, Lus10005677.g, Lus10022488.g, Lus10002803.g, Lus10026996.g, Lus10034940.g, Lus10032632.g,
Lus10016513.g, Lus10024079.g, Lus10011235.g, Lus10001273.g, Lus10004611.g, Lus10007291.g, Lus10020357.g, Lus10013473.g, Lus10039270.g, Lus10017878.g, Lus10009107.g, Lus10025801.g, Lus10035118.g, Lus10025201.g, Lus10021880.g, Lus10017013.g, Lus10040349.g, Lus10029437.g, Lus10035428.g, Lus10036414.g, Lus10015840.g, Lus10028162.g, Lus10013011.g, Lus10025908.g, Lus10035168.g,
Lus10024052.g, Lus10017610.g, Lus10040872.g, Lus10026335.g, Lus10036411.g, Lus10000402.g, Lus10001142.g, Lus10006715.g, Lus10013472.g, Lus10019799.g, Lus10040082.g, Lus10030881.g, Lus10013287.g, Lus10017999.g, Lus10001746.g, Lus10004577.g, Lus10014601.g, Lus10018809.g
